Pentose phosphate pathway in synthetic bacterium JCVI-Syn3A
Subsystem of iMB155_noUnqATP_lipdiomics_wPUNP5_noNBtransport (Luthey-Schulten-Lab/Minimal_Cell), a genome-scale metabolic model of synthetic bacterium JCVI-Syn3A. It holds 5 reactions and 3 genes.
The model file names no subsystems; reactions are grouped by the subsystem or pathway that their identifiers have in BiGG, VMH, KEGG or MetaCyc, so a group may be only a fragment of its pathway.

- D-Erythrose 4-phosphate + D-Fructose 6-phosphate ⇌ Glyceraldehyde 3-phosphate + Sedoheptulose 7-phosphate in the cytosol. Transaldolase (EC 2.2.1.2), no gene assigned.
- Glyceraldehyde 3-phosphate + Sedoheptulose 7-phosphate ⇌ D-ribose 5-phosphate + D-Xylulose 5-phosphate in the cytosol. Transketolase (EC 2.2.1.1), encoded by MMSYN1_0316.
- D-Ribulose 5-phosphate ⇌ D-ribose 5-phosphate in the cytosol. Ribose-5-phosphate isomerase (EC 5.3.1.6), encoded by MMSYN1_0800.
- D-Fructose 6-phosphate + Glyceraldehyde 3-phosphate ⇌ D-Erythrose 4-phosphate + D-Xylulose 5-phosphate in the cytosol. Transketolase (EC 2.2.1.1), encoded by MMSYN1_0316.
- D-Xylulose 5-phosphate ⇌ D-Ribulose 5-phosphate in the cytosol. Ribulose 5-phosphate 3-epimerase (EC 5.1.3.1), encoded by MMSYN1_0262.

Genes: MMSYN1_0316, MMSYN1_0262, MMSYN1_0800